Organism: Pollutimonas thiosulfatoxidans. Proteins placed by automatic annotation (unreviewed entries).

Sub-pathway: CMP-3-deoxy-D-manno-octulosonate from 3-deoxy-D-manno-octulosonate and CTP
Step 1 of 1: 3-deoxy-manno-octulosonate cytidylyltransferase (EC 2.7.7.38). Genes: kdsB (CKA81_03770, A0A410G9T7)
  3-deoxy-alpha-D-manno-oct-2-ulosonate + CTP = CMP-3-deoxy-beta-D-manno-octulosonate + diphosphate [RHEA:23448]

Pathway: CMP-3-deoxy-D-manno-octulosonate biosynthesis (nucleotide-sugar biosynthesis) in Pollutimonas thiosulfatoxidans.
